One subsystem of Gut microbiome atlas model msp_1004, a genome-scale metabolic model of unclassified Clostridiales 2 (metagenomic species pangenome msp_1004): 6 reactions.
The model file names no subsystems; reactions are grouped by the subsystem or pathway that their identifiers have in BiGG, VMH, KEGG or MetaCyc, so a group may be only a fragment of its pathway.

reaction | equation | compartment | EC | gene rule | PMID
UDPglucose 4-epimerase | UDP-glucose <=> UDP-galactose | cytosol | 5.1.3.2 | - | -
alpha-D-Glucoside glucohydrolase | H2O + Sucrose => D-Glucose + D-Fructose | cytosol | 3.2.1.20, 3.2.1.26, 3.2.1.48 | - | -
ATP:D-tagatose-6-phosphate 1-phosphotransferase | ATP + D-Tagatose 6-phosphate => ADP + D-Tagatose 1,6-biphosphate | cytosol | 2.7.1.11, 2.7.1.144, 2.7.1.145, 2.7.1.56 | - | -
ITP:D-Tagatose 6-phosphate 1-phosphotransferase | ITP + D-Tagatose 6-phosphate <=> IDP + D-Tagatose 1,6-biphosphate | cytosol | 2.7.1.11 | - | -
CTP:D-Tagatose 6-phosphate 1-phosphotransferase | CTP + D-Tagatose 6-phosphate => CDP + D-Tagatose 1,6-biphosphate | cytosol | 2.7.1.11 | - | -
UTP:D-Tagatose 6-phosphate 1-phosphotransferase | UTP + D-Tagatose 6-phosphate => UDP + D-Tagatose 1,6-biphosphate | cytosol | 2.7.1.11 | - | -

Subsystem: Galactose metabolism